Organism: Oesophagostomum dentatum. Proteins placed by automatic annotation (unreviewed entries).

Sub-pathway: nicotinate D-ribonucleotide from nicotinate
Step 1 of 1: nicotinate phosphoribosyltransferase (EC 6.3.4.21). Genes: OESDEN_19757 (A0A0B1S9I6), OESDEN_20021 (A0A0B1SAQ6), OESDEN_18183 (A0A0B1SG37)
  5-phospho-alpha-D-ribose 1-diphosphate + nicotinate + ATP + H2O = nicotinate beta-D-ribonucleotide + ADP + phosphate + diphosphate [RHEA:36163]

Sub-pathway: quinolinate from L-kynurenine
Step 3 of 3: 3-hydroxyanthranilate 3,4-dioxygenase (EC 1.13.11.6). Genes: OESDEN_06640 (A0A0B1TDK0)
  3-hydroxyanthranilate + O2 = (2Z,4Z)-2-amino-3-carboxymuconate 6-semialdehyde [RHEA:17953]

Not placed at a step:
Other members. Genes: OESDEN_17471 (A0A0B1SD19), OESDEN_01779 (A0A0B1TQY7)

Pathway: NAD(+) biosynthesis (cofactor biosynthesis) in Oesophagostomum dentatum.
